Tricarboxylic acid cycle in Phaetusa simplex

Class: Carbohydrate metabolism. Proteins placed by automatic annotation (unreviewed entries).

Sub-pathway: isocitrate from oxaloacetate
Step 2 of 2: aconitate hydratase (EC 4.2.1.3). Genes: Aco2 (PHASIM_R04408, A0A7L4ARM3)
  citrate = D-threo-isocitrate [RHEA:10336]

Sub-pathway: succinate from succinyl-CoA (ligase route)
Step 1 of 1: succinate--CoA ligase (ADP-forming) (EC 6.2.1.5). Genes: Sucla2 (PHASIM_R06437, A0A7L4B2U3)
  succinate + ATP + CoA = succinyl-CoA + ADP + phosphate [RHEA:17661]
Step 1 of 1: succinate--CoA ligase (GDP-forming) (EC 6.2.1.4). Genes: Suclg2 (PHASIM_R04468, A0A7L4ALD2)
  GTP + succinate + CoA = succinyl-CoA + GDP + phosphate [RHEA:22120]

Sub-pathway: fumarate from succinate (eukaryal route)
Step 1 of 1: succinate dehydrogenase (EC 1.3.5.1). Genes: Sdhb (PHASIM_R08051, A0A7L4BLH5)
  a quinone + succinate = fumarate + a quinol [RHEA:40523]
Step 1 of 1: succinate dehydrogenase (EC 1.3.5.1). Genes: Sdha (PHASIM_R09224, A0A7L4AYT5)
  a quinone + succinate = fumarate + a quinol [RHEA:40523]
  (S)-malate + a quinone = enol-oxaloacetate + a quinol [RHEA:79831]
  (R)-malate + a quinone = enol-oxaloacetate + a quinol [RHEA:79827]
  a ubiquinone + succinate = a ubiquinol + fumarate [RHEA:13713]
